A KEGG organism pathway
Organism: Megasphaera elsdenii (Prokaryotes > Bacteria > other Bacillota > Megasphaera)
The steps and any description are KEGG's general ones. This genome's genes are matched to them by orthology.

## Reactions
* Propanoyl-CoA <=> Propenoyl-CoA. Electron-transferring flavoprotein + Propanoyl-CoA <=> Reduced electron-transferring flavoprotein + Propenoyl-CoA (R04432, EC 1.3.8.1). Catalysed by butyryl-CoA dehydrogenase: MELS_0461, MELS_0747, MELS_2128.
* beta-Alanine <=> 3-Oxopropanoate. beta-Alanine + 2-Oxoglutarate <=> 3-Oxopropanoate + L-Glutamate (R00908, EC 2.6.1.19). Catalysed by 4-aminobutyrate aminotransferase / (S)-3-amino-2-methylpropionate transaminase / 5-aminovalerate transaminase: MELS_0002.
* beta-Alanine => Pantothenate. ATP + (R)-Pantoate + beta-Alanine <=> AMP + Diphosphate + Pantothenate (R02473, EC 6.3.2.1). Catalysed by pantoate--beta-alanine ligase: MELS_0523.
* 5,6-Dihydrouracil <=> 3-Ureidopropionate. 5,6-Dihydrouracil + H2O <=> 3-Ureidopropionate (R02269, EC 3.5.2.2). Catalysed by dihydropyrimidinase: MELS_0606.
* 3-Aminopropanal => beta-Alanine. 3-Aminopropanal + NAD+ + H2O <=> beta-Alanine + NADH + H+ (R00904, EC 1.2.1.3). Catalysed by aldehyde dehydrogenase (NAD+): MELS_1156, MELS_2160.
* 4-Aminobutyraldehyde => 4-Aminobutanoate. 4-Aminobutyraldehyde + NAD+ + H2O <=> 4-Aminobutanoate + NADH + H+ (R02549, EC 1.2.1.3). Catalysed by aldehyde dehydrogenase (NAD+): MELS_1156, MELS_2160.

This pathway is beta-Alanine metabolism - Megasphaera elsdenii.
KEGG pathway med00410
Class: Metabolism > Metabolism of other amino acids
